Target: Naglu
Organism: Mus musculus (translated from human by orthology)
Evidence: text mining, prediction, high-throughput screens or automatic expansion of pathway diagrams; not curated as such by hand
Identifier: O88325

Text-mined or predicted regulation:
1. Transcription factors without a cited paper, each regulates transcription of Naglu: E2f4, Ets1, Fos, Hnf4a, Mitf, Stat1, Tfap2c [PAZAR, DoRothEA confidence D]; Ebf1, Foxa1, Foxa2 [ENCODE-proximal]; Mbd1, Snapc4, Tead2 [ReMap, DoRothEA confidence D]; Usf2 [ARACNe-GTEx, ReMap, DoRothEA confidence C]